Organism: Oryza sativa ssp. indica
Source: MapMan bin assignment (PLAZA 5.0)

Genes assigned to this bin (1):
- OsR498G0714096700.01

MapMan bin: Protein biosynthesis > ribosome biogenesis > small ribosomal subunit (SSU) > SSU processome > pre-40S ribosomal subunit nuclear assembly > assembly factor (FAP7)
Identifier: 17.1.3.2.1.15
Parent bin: Protein biosynthesis > ribosome biogenesis > small ribosomal subunit (SSU) > SSU processome > pre-40S ribosomal subunit nuclear assembly
